Organism: Oryza sativa Kitaake
Source: MapMan bin assignment (PLAZA 5.0)

Genes assigned to this bin (3):
- OsKitaake01g204100
- OsKitaake01g255100
- OsKitaake05g275300

MapMan bin: Cell wall organisation > pectin > modification and degradation > polygalacturonase activities > polygalacturonase (PGX1)
Identifier: 21.3.5.1.3
Parent bin: Cell wall organisation > pectin > modification and degradation > polygalacturonase activities
